Archaeal ribosomal proteins in Clostridium acetobutylicum ATCC 824

Genome GCF_000008765.1 (Clostridia); 2 of 33 orthologous groups present.

- Rpl7Ae, Ribosomal protein L7Ae (RNA K-turn-binding protein) (COG1358): CA_RS09350 (WP_010965107.1, 102 aa), CA_RS16125 (WP_010966419.1, 79 aa)
- RPL14A, Ribosomal protein L14E/L6E/L27E (COG2163): CA_RS15975 (WP_010966390.1, 92 aa)
Not found in this genome: RPP1A (COG2058), RPL13 (COG4352), RPL15A (COG1632), RPL18A (COG1727), RPL19A (COG2147), RPL20A (COG2157), RPL21A (COG2139), RPL24A (COG2075), RPL30E (COG1911), RPL31A (COG2097), Rpl32e (COG1717), RPL34A (COG2174), Rpl35A (COG2451), RPL43A (COG1997), RPL37A (COG2126), RPL39 (COG2167), RPL40A (COG1552), RPL42A (COG1631), RPS3A (COG1890), RPS4A (COG1471), RPS6A (COG2125), RPS8A (COG2007), RPS17A (COG1383), RPS19A (COG2238), RPS24A (COG2004), RPS25 (COG4901), RPS26B (COG4830), RPS27ae (COG1998), RPS27A (COG2051), RPS28A (COG2053), RPS30 (COG4919)
